Organism: Solanum tuberosum
Source: MapMan bin assignment (Mercator4 v7, UniTato)

Genes assigned to this bin (1):
- Soltu.DM.01G027020

MapMan bin: Vesicle trafficking > retrograde trafficking > vesicle tethering > COG tethering complex > component *(COG8)
Identifier: 22.2.3.1.8
Parent bin: Vesicle trafficking > retrograde trafficking > vesicle tethering > COG tethering complex
